Organism: Zea mays NC358
Source: MaizeGDB_E2P2_NC358 E2P2 pathway table (computationally predicted pathway/genome database)

Reactions in order:
1. chorismate + L-glutamine => H+ + anthranilate + L-glutamate + pyruvate (EC 4.1.3.27)
   enzyme: anthranilate synthase, encoded by Zm00037ab011770, Zm00037ab030840, Zm00037ab055690, Zm00037ab063430, Zm00037ab080850, Zm00037ab080890, Zm00037ab210830, Zm00037ab210840, Zm00037ab213630, Zm00037ab213910, Zm00037ab234920, Zm00037ab415930, Zm00037ab415940, Zm00037ab429300
2. anthranilate + 5-phospho-α-D-ribose 1-diphosphate => N-(5-phosphoribosyl)-anthranilate + diphosphate (EC 2.4.2.18)
   enzyme: anthranilate phosphoribosyltransferase, encoded by Zm00037ab407310
3. N-(5-phosphoribosyl)-anthranilate => 1-(2-carboxyphenylamino)-1-deoxy-D-ribulose 5-phosphate (EC 5.3.1.24)
   enzyme: phosphoribosylanthranilate isomerase, encoded by Zm00037ab206150, Zm00037ab285820
4. H+ + 1-(2-carboxyphenylamino)-1-deoxy-D-ribulose 5-phosphate => (1S,2R)-1-C-(indol-3-yl)glycerol 3-phosphate + CO2 + H2O (EC 4.1.1.48)
   enzyme: indole-3-glycerol-phosphate synthase, encoded by Zm00037ab313530, Zm00037ab418710, Zm00037ab429430
5. (1S,2R)-1-C-(indol-3-yl)glycerol 3-phosphate => indole + D-glyceraldehyde 3-phosphate (EC 4.1.2.8)
   enzyme: indole-3-glycerol-phosphate lyase, encoded by Zm00037ab060850, Zm00037ab060860, Zm00037ab166350, Zm00037ab305840
6. L-serine + indole => L-tryptophan + H2O (EC 4.2.1.122)
   no enzyme is linked to this step in the database

Genes (24): Zm00037ab011770, Zm00037ab030840, Zm00037ab055690, Zm00037ab063430, Zm00037ab080850, Zm00037ab080890, Zm00037ab210830, Zm00037ab210840, Zm00037ab213630, Zm00037ab213910, Zm00037ab234920, Zm00037ab415930, Zm00037ab415940, Zm00037ab429300, Zm00037ab407310, Zm00037ab206150, Zm00037ab285820, Zm00037ab313530, Zm00037ab418710, Zm00037ab429430, Zm00037ab060850, Zm00037ab060860, Zm00037ab166350, Zm00037ab305840

The pathway described above is: L-tryptophan biosynthesis

Identifier: TRPSYN-PWY
Pathway class: L-tryptophan Biosynthesis
Linked pathways: L-serine -> L-serine biosynthesis I; L-glutamine -> L-glutamine biosynthesis I; 5-phospho-α-D-ribose 1-diphosphate -> PRPP biosynthesis
Evidence in the reference record: experimental

Summary (from the reference record of this pathway):
Tryptophan is an essential amino acid. It is synthesized by plants and microbes. The tryptophan biosynthesis pathway in plants is essentially the same as it occurs in microbes[PMID 7640526]. The primary role of the pathway in microbes is to supply tryptophan for protein biosynthesis. In contrast, plants also use the pathway to provide precursors for the synthesis of plant hormone auxin and plant secondary metabolites including glucosinolates and alkaloids. Like its counterpart in microbes, the plant enzyme, anthranilate synthase, catalyzing the first step of the pathway is feed-back regulated by the end product tryptophan[PMID 7972519]. Interestingly, naturally occurring feedback-insensitive anthranilate synthase has been reported in a few plants[PMID 9625706, 16989878]. Expression of the Arabidopsis anthranilate synthase genes is induced by wounding and pathogen infection[PMID 8400875]. The pathway occurs in the chloroplast[PMID 7890741].
